Pathway: Fructose and mannose metabolism - Alexandromys fortis (reed vole)
KEGG pathway mfot00051
Organism: Alexandromys fortis (reed vole) (Eukaryotes > Animals > Mammals > Rodents)
Genes are placed on KEGG's reference pathway by orthology. The organism may not use every step.
Class: Metabolism > Carbohydrate metabolism

GDP-Man biosynthesis, Man => GDP-Man (module M01015, complete in this genome)
(1) D-Mannose => D-Mannose 6-phosphate. ATP + D-Mannose <=> ADP + D-Mannose 6-phosphate (R01326, EC 2.7.1.1). Catalysed by hexokinase: Hk1 (126499267), Hkdc1 (126499285), Hk3 (126503029), Hk2 (126515347).
(2) D-Mannose 6-phosphate <=> D-Mannose 1-phosphate (R01818, EC 5.4.2.8). Catalysed by phosphomannomutase: Pmm2 (126513329), Pmm1 (126515779).
(3) D-Mannose 1-phosphate => GDP-mannose. GTP + D-Mannose 1-phosphate <=> Diphosphate + GDP-mannose (R00885, EC 2.7.7.13). Catalysed by mannose-1-phosphate guanylyltransferase: Gmppb (126499811), Gmppa (126512971).

GDP-L-Fuc biosynthesis, GDP-Man => GDP-L-Fuc (module M01016, complete in this genome)
(1) GDP-mannose => GDP-4-dehydro-6-deoxy-D-mannose. GDP-mannose <=> GDP-4-dehydro-6-deoxy-D-mannose + H2O (R00888, EC 4.2.1.47). Catalysed by GDPmannose 4,6-dehydratase: Gmds (126501698).
(2) GDP-4-dehydro-6-deoxy-D-mannose => GDP-L-fucose. GDP-L-fucose + NADP+ <=> GDP-4-dehydro-6-deoxy-D-mannose + NADPH + H+ (R05692, EC 1.1.1.271). Catalysed by GDP-L-fucose synthase: Gfus (126503413).

Further reactions
* D-Fructose 6-phosphate <=> D-Mannose 6-phosphate. D-Mannose 6-phosphate <=> D-Fructose 6-phosphate (R00772, EC 5.3.1.8). Catalysed by mannose-6-phosphate isomerase: Mpi (126507540).
* D-Fructose => D-Fructose 6-phosphate. ATP + D-Fructose <=> ADP + D-Fructose 6-phosphate (R00760, EC 2.7.1.1). Catalysed by hexokinase: Hk1, Hkdc1, Hk3, Hk2.
* D-Fructose 6-phosphate => D-Fructose 1,6-bisphosphate. ATP + D-Fructose 6-phosphate <=> ADP + D-Fructose 1,6-bisphosphate (R00756, EC 2.7.1.11). Catalysed by 6-phosphofructokinase 1: Pfkm (126492462), Pfkp (126501542), Pfkl (126502807).
* D-Fructose 1,6-bisphosphate => D-Fructose 6-phosphate. D-Fructose 1,6-bisphosphate + H2O <=> D-Fructose 6-phosphate + Orthophosphate (R00762, EC 3.1.3.11). Catalysed by fructose-1,6-bisphosphatase I: Fbp1 (126502652), Fbp2 (126502771).
* D-Fructose 1,6-bisphosphate <=> D-Glyceraldehyde 3-phosphate. D-Fructose 1,6-bisphosphate <=> Glycerone phosphate + D-Glyceraldehyde 3-phosphate (R01068, EC 4.1.2.13). Catalysed by fructose-bisphosphate aldolase, class I: Aldoc (126492373), 126494490, Aldob (126509806), Aldoa (126515962).
* D-Glyceraldehyde 3-phosphate <=> Glycerone phosphate (R01015, EC 5.3.1.1). Catalysed by triosephosphate isomerase (TIM): 126496159, Tpi1 (126514886).
* beta-D-Fructose 2,6-bisphosphate => D-Fructose 6-phosphate. beta-D-Fructose 2,6-bisphosphate + H2O <=> D-Fructose 6-phosphate + Orthophosphate (R00763, EC 3.1.3.46). Catalysed by 6-phosphofructo-2-kinase / fructose-2,6-biphosphatase 3: Pfkfb3 (126506728); fructose-2,6-bisphosphatase: Tigar (126488493); 6-phosphofructo-2-kinase / fructose-2,6-biphosphatase 1: Pfkfb1 (126492165); 6-phosphofructo-2-kinase / fructose-2,6-biphosphatase 2: Pfkfb2 (126505120); 6-phosphofructo-2-kinase / fructose-2,6-biphosphatase 4: Pfkfb4 (126500018).
* D-Fructose => D-Fructose 1-phosphate. ATP + D-Fructose <=> ADP + D-Fructose 1-phosphate (R00866, EC 2.7.1.3). Catalysed by ketohexokinase: Khk (126492250).
* D-Fructose 1-phosphate <=> Glycerone phosphate + D-Glyceraldehyde (R02568, EC 4.1.2.13). Catalysed by fructose-bisphosphate aldolase, class I: Aldoc, 126494490, Aldob, Aldoa.
* D-Glyceraldehyde => D-Glyceraldehyde 3-phosphate. ATP + D-Glyceraldehyde <=> ADP + D-Glyceraldehyde 3-phosphate (R01059, EC 2.7.1.28). Catalysed by triose/dihydroxyacetone kinase / FAD-AMP lyase (cyclizing): Tkfc (126498121).
* beta-D-Fructose 2,6-bisphosphate => beta-D-Fructose 6-phosphate. beta-D-Fructose 2,6-bisphosphate + H2O <=> beta-D-Fructose 6-phosphate + Orthophosphate (R02731, EC 3.1.3.46). Catalysed by 6-phosphofructo-2-kinase / fructose-2,6-biphosphatase 3: Pfkfb3; fructose-2,6-bisphosphatase: Tigar.
* D-Sorbitol <=> D-Fructose. D-Sorbitol + NAD+ <=> D-Fructose + NADH + H+ (R00875, EC 1.1.1.14). Catalysed by L-iditol 2-dehydrogenase: Sord (126495698).
* D-Sorbitol <=> alpha-D-Glucose. D-Sorbitol + NADP+ <=> alpha-D-Glucose + NADPH + H+ (R01787, EC 1.1.1.21). Catalysed by aldehyde reductase: 126501591, 126505199, 126505200, 126505201, 126505202, 126505294.
* L-Fucose => L-Fucose 1-phosphate. ATP + L-Fucose <=> ADP + L-Fucose 1-phosphate (R03161, EC 2.7.1.52). Catalysed by fucokinase: Fcsk (126503037).
* L-Fucose 1-phosphate <=> GDP-L-fucose. GTP + L-Fucose 1-phosphate <=> Diphosphate + GDP-L-fucose (R01951, EC 2.7.7.30). Catalysed by fucose-1-phosphate guanylyltransferase: Fpgt (126506166).
* L-Fucose => L-Fucono-1,5-lactone. L-Fucose + NAD+ <=> L-Fucono-1,5-lactone + NADH + H+ (R08926, EC 1.1.1.122). Catalysed by D-threo-aldose 1-dehydrogenase: Hsd17b14 (126488098).
* alpha-L-Fucopyranose <=> beta-L-Fucopyranose (R10764, EC 5.1.3.29). Catalysed by L-fucose mutarotase: Fuom (126498466).

Modules complete in this genome
* GDP-L-Fuc biosynthesis, GDP-Man => GDP-L-Fuc (M01016)
* GDP-Man biosynthesis, Man => GDP-Man (M01015)
* GDP-Man biosynthesis, Fru-6P => GDP-Man (M01000)
